MapMan bin: Protein homeostasis > protein quality control > Hsp90 chaperone system > chaperone (Hsp90)
Species: Vaccinium macrocarpon
Database: MapMan bin assignment (PLAZA 5.0)
Identifier: 19.1.6.1
Parent bin: Protein homeostasis > protein quality control > Hsp90 chaperone system

Genes assigned to this bin (6):
vmacro04362, vmacro06625, vmacro09621, vmacro10466, vmacro11615, vmacro12100
